Photosystem I in Ahniella affigens D13

Genome GCF_003015185.1 (Gammaproteobacteria); 1 of 17 orthologous groups present.

- Ycf3, Photosystem I assembly protein Ycf3, contains TPR repeats (COG5713): C7S18_RS13245 (WP_170113261.1, 1040 aa)
Not found in this genome: PsaA (COG5701), PsaB (COG5702), PsaC (COG5703), PsaD (COG5704), PsaE (COG5705), PsaF (COG5706), PsaI (COG5707), PsaJ (COG5708), PsaK (COG5709), PsaL (COG5710), PsaM (COG5711), Ycf4 (COG5712), Ycf37 (COG5714), Ycf33 (COG5715), LHCA5 (COG5743), PsaX (COG5745)
